EMBL GEMs Zooshikella ganghwensis DSM 15267: Nitrogen metabolism
Organism: Zooshikella ganghwensis DSM 15267
11 reactions and 9 genes.
The model file names no subsystems; reactions are grouped by the subsystem or pathway that their identifiers have in BiGG, VMH, KEGG or MetaCyc, so a group may be only a fragment of its pathway.

1. Agmatine deaminase, EC 3.5.3.12
   Agmatine + H2O => H+ + Ammonium + N-Carbamoylputrescine  (cytosol)
   Genes: WP_051311457.1

2. N-carbamoylputrescine amidohydrolase
   2 H+ + 2 H2O + N-Carbamoylputrescine => Bicarbonate + Ammonium + Putrescine  (cytosol)

3. Allantoinase, EC 3.5.2.5
   Allantoin + H2O => Allantoate + H+  (cytosol)

4. Carbamate kinase, EC 2.7.2.2
   ATP + CO2 + Ammonium <=> ADP + Carbamoyl phosphate + 2 H+  (cytosol)
   Genes: WP_027707664.1

5. GLYCL 2, EC 2.1.2.10
   CO2 + 5,10-Methylenetetrahydrofolate + NADH + Ammonium => Glycine + NAD+ + 5,6,7,8-Tetrahydrofolate  (cytosol)
   Genes: WP_027707947.1

6. Nitrous oxide reductase (nadh), EC 1.7.99.6
   H+ + Nitrous oxide + NADH => H2O + NAD+ + Nitrogen  (cytosol)
   Genes: WP_027709529.1

7. Nitrate reductase (Ubiquinol-8)
   Ubiquinol-8 [cytosol] + Nitrate [periplasm] => Ubiquinone-8 [cytosol] + H2O [periplasm] + Nitrite [periplasm]
   Genes: WP_027707123.1 and WP_027707124.1 and WP_027707125.1

8. Nitrate reductase (Menaquinol-8) (periplasm), EC 1.7.99.4
   Menaquinol 8 [cytosol] + Nitrate [periplasm] => Menaquinone 8 [cytosol] + H2O [periplasm] + Nitrite [periplasm]
   Genes: WP_027707123.1 and WP_027707124.1 and WP_027707125.1

9. Nitric oxide dioxygenase, EC 1.14.12.17
   NADH + 2 Nitric oxide + 2 O2 => H+ + NAD+ + 2 Nitrate  (cytosol)
   Genes: WP_027706809.1

10. Nitric oxide dioxygenase, EC 1.14.12.17
   NADPH + 2 Nitric oxide + 2 O2 => H+ + NADP+ + 2 Nitrate  (cytosol)
   Genes: WP_027706809.1

11. Ureidoglycolate hydrolase, EC 3.5.3.19
   2 H+ + H2O + (-)-Ureidoglycolate => CO2 + Glyoxylate + 2 Ammonium  (cytosol)
   Genes: WP_027707702.1

Genes: WP_051311457.1, WP_027707664.1, WP_027707947.1, WP_027709529.1, WP_027707123.1, WP_027707124.1, WP_027707125.1, WP_027706809.1, WP_027707702.1